Terpenoid backbone biosynthesis in Lactococcus raffinolactis 4877
Subsystem of AGORA2 Lactococcus raffinolactis 4877, a genome-scale metabolic model of Lactococcus raffinolactis 4877, version 2.01. It holds 13 reactions and 8 genes.
Reactions are grouped by the subsystem they have in other AGORA2 strains.

reaction | equation | compartment | EC | gene rule | PMID
1-deoxy-D-xylulose 5-phosphate synthase | Glyceraldehyde 3-phosphate + H+ + Pyruvate => CO2 + 1-deoxy-D-xylulose 5-phosphate | cytoplasm | 4.1.3.37 | - | -
1-deoxy-D-xylulose reductoisomerase, reversible | 1-deoxy-D-xylulose 5-phosphate + H+ + NADPH <=> 2-C-methyl-D-erythritol 4-phosphate + NADP+ | cytoplasm | 1.1.1.267 | g.25584.CDS.1781 | -
2-C-methyl-D-erythritol 4-phosphate cytidylyltransferase | 2-C-methyl-D-erythritol 4-phosphate + CTP + H+ => 4-(cytidine 5-diphospho)-2-C-methyl-D-erythritol + Diphosphate | cytoplasm | 2.7.7.60 | g.25584.CDS.2411 | -
4-(cytidine 5-diphospho)-2-C-methyl-D-erythritol kinase | 4-(cytidine 5-diphospho)-2-C-methyl-D-erythritol + ATP => 2-phospho-4-(cytidine 5-diphospho)-2-C-methyl-D-erythritol + ADP + H+ | cytoplasm | 2.7.1.148 | g.25584.CDS.621 | -
2-C-methyl-D-erythritol 2,4-cyclodiphosphate synthase | 2-phospho-4-(cytidine 5-diphospho)-2-C-methyl-D-erythritol => 2-C-methyl-D-erythritol 2,4-cyclodiphosphate + CMP | cytoplasm | 4.6.1.12 | g.25584.CDS.2097 | -
2C-methyl-D-erythritol 2,4 cyclodiphosphate dehydratase | 2-C-methyl-D-erythritol 2,4-cyclodiphosphate + NADH => 1-hydroxy-2-methyl-2-(E)-butenyl 4-diphosphate + H2O + NAD+ | cytoplasm | 1.17.7.1 | g.25584.CDS.394 | -
1-hydroxy-2-methyl-2-(E)-butenyl 4-diphosphate reductase (dmpp) | 1-hydroxy-2-methyl-2-(E)-butenyl 4-diphosphate + H+ + NADH => Dimethylallyl diphosphate + H2O + NAD+ | cytoplasm | 1.17.1.2 | g.25584.CDS.525 | -
4-hydroxy-3-methylbut-2-enyl diphosphate reductase (NADP), reversible | 1-hydroxy-2-methyl-2-(E)-butenyl 4-diphosphate + H+ + NADPH <=> Dimethylallyl diphosphate + H2O + NADP+ | cytoplasm | 1.17.1.2 | g.25584.CDS.525 | -
1-hydroxy-2-methyl-2-(E)-butenyl 4-diphosphate reductase (ipdp) | 1-hydroxy-2-methyl-2-(E)-butenyl 4-diphosphate + H+ + NADH => H2O + Isopentenyl diphosphate + NAD+ | cytoplasm | 1.17.1.2 | g.25584.CDS.525 | -
geranylgeranyltranstransferase | 2-trans,6-trans,10-trans-geranylgeranyl diphosphate(3-) + Isopentenyl diphosphate => all-trans-Pentaprenyl diphosphate + Diphosphate | cytoplasm | 2.5.1.81 | g.25584.CDS.422 or g.25584.CDS.79 | -
trans-pentaprenyltranstransferase | Isopentenyl diphosphate + all-trans-Pentaprenyl diphosphate => all-trans-Hexaprenyl diphosphate + Diphosphate | cytoplasm | 2.5.1.90 | g.25584.CDS.422 or g.25584.CDS.79 | -
trans-hexaprenyltranstransferase | all-trans-Hexaprenyl diphosphate + Isopentenyl diphosphate => all-trans-Heptaprenyl diphosphate + Diphosphate | cytoplasm | 2.5.1.30 | g.25584.CDS.79 and g.25584.CDS.422 | -
isopentenyl-diphosphateNAD(P)+ oxidoreductase | 1-hydroxy-2-methyl-2-(E)-butenyl 4-diphosphate + H+ + NADPH => H2O + Isopentenyl diphosphate + NADP+ | cytoplasm | 1.17.1.2 | g.25584.CDS.525 | -